Organism: Dermatobacter hominis Kera-3, genome GCF_020715685.1 (Actinomycetota); 4 of 4 orthologous groups of one pathway present.

- SerA, Phosphoglycerate dehydrogenase (COG0111; EC 1.1.1.95): LH044_RS05960 (WP_227758884.1, 526 aa), LH044_RS14915 (WP_227756379.1, 312 aa), LH044_RS16275 (WP_227756640.1, 338 aa), LH044_RS17195 (WP_227756819.1, 326 aa)
  (2R)-3-phosphoglycerate + NAD(+) = 3-phosphooxypyruvate + NADH + H(+)
- SerC, Phosphoserine aminotransferase (COG1932; EC 2.6.1.52): LH044_RS05980 (WP_227758888.1, 375 aa)
  (1) O-phospho-L-serine + 2-oxoglutarate = 3-phosphooxypyruvate + L-glutamate. (2) 4-(phosphooxy)-L-threonine + 2-oxoglutarate = (R)-3-hydroxy-2-oxo-4-phosphooxybutanoate + L-glutamate
- SerB, Phosphoserine phosphatase (COG0560; EC 3.1.3.3): LH044_RS04325 (WP_227758573.1, 493 aa), LH044_RS04730 (WP_227758649.1, 406 aa), LH044_RS19660 (WP_227757339.1, 220 aa), LH044_RS21805 (WP_255626085.1, 1189 aa)
  (1) O-phospho-L-serine + H2O = L-serine + phosphate. (2) O-phospho-D-serine + H2O = D-serine + phosphate
- GlyA, Glycine/serine hydroxymethyltransferase (COG0112; EC 2.1.2.1): LH044_RS06685 (WP_227759023.1, 412 aa)
  (6R)-5,10-methylene-5,6,7,8-tetrahydrofolate + glycine + H2O = (6S)-5,6,7,8-tetrahydrofolate + L-serine

Pathway or system: Serine biosynthesis.
